L-phenylalanine degradation in Lachnellula cervina

Class: Amino-acid degradation. Proteins placed by automatic annotation (unreviewed entries).

Sub-pathway: acetoacetate and fumarate from L-phenylalanine
Step 6 of 6: fumarylacetoacetase (EC 3.7.1.2). Genes: fahA_1 (LCER1_G003457, A0A7D8UVI1), fahA_0 (LCER1_G004733, A0A7D8YMB4)
  4-fumarylacetoacetate + H2O = acetoacetate + fumarate + H(+) [RHEA:10244]

Not placed at a step:
Other members. Genes: TCRP (LCER1_G006175, A0A7D8UUS1), hgd_1 (LCER1_G000852, A0A7D8UXN4), HPD4 (LCER1_G003089, A0A7D8YTB5), hmgA (LCER1_G004731, A0A7D8YUL2), hgd_0 (LCER1_G000938, A0A7D8Z443)
